Organism: Homo sapiens
Evidence: text mining, prediction, high-throughput screens or automatic expansion of pathway diagrams; not curated as such by hand

Text-mined or predicted regulation:
- AR (Androgen receptor) induces transcription of [this gene product] [ExTRI; PMID 23403032]
- Transcription factors without a cited paper, each regulates transcription of [this gene product]: CEBPA, EGR1, ETS1, FOS [PAZAR, DoRothEA confidence D]; CEBPZ, SP2 [ReMap, DoRothEA confidence D]; NFYA [ENCODE-proximal]

Target: MED19
Identifier: A0JLT2
Protein name: Mediator of RNA polymerase II transcription subunit 19